Riboflavin biosynthesis in Micractinium conductrix

Class: Cofactor biosynthesis. Proteins placed by automatic annotation (unreviewed entries).

Sub-pathway: riboflavin from 2-hydroxy-3-oxobutyl phosphate and 5-amino-6-(D-ribitylamino)uracil
Step 1 of 2: 6,7-dimethyl-8-ribityllumazine synthase (EC 2.5.1.78). Genes: C2E20_5270 (A0A2P6VAX8), g116 (C2E20_0116, A0A2P6VSJ8)
  (2S)-2-hydroxy-3-oxobutyl phosphate + 5-amino-6-(D-ribitylamino)uracil = 6,7-dimethyl-8-(1-D-ribityl)lumazine + phosphate + 2 H2O + H(+) [RHEA:26152]

Not placed at a step:
Other members. Genes: C2E20_5436 (A0A2P6VAQ8), C2E20_4352 (A0A2P6VDP4)
